Biotin biosynthesis in Brooklawnia sp. SH051

Genome GCF_030297015.1 (Actinomycetota); 4 of 8 orthologous groups present.

- UbiE, Ubiquinone/menaquinone biosynthesis C-methylase UbiE/MenG (COG2226): QUE25_RS00215 (WP_286266418.1, 209 aa), QUE25_RS03705 (WP_286267692.1, 261 aa), QUE25_RS07260 (WP_286263537.1, 195 aa), QUE25_RS10440 (WP_286264744.1, 273 aa), QUE25_RS10610 (WP_286268545.1, 214 aa), QUE25_RS12790 (WP_286265604.1, 847 aa), QUE25_RS12990 (WP_286265684.1, 273 aa)
- CypX, Cytochrome P450 (COG2124; EC 1.14.14.46): QUE25_RS00765 (WP_286266635.1, 650 aa)
- BioA, Adenosylmethionine-8-amino-7-oxononanoate aminotransferase (COG0161; EC 2.6.1.62): QUE25_RS04135 (WP_286267845.1, 457 aa)
- BirA2, Biotin-protein ligase (COG0340; EC 6.3.4.15): QUE25_RS11560 (WP_286265122.1, 263 aa)
Not found in this genome: BioW (COG1424), BioF (COG0156), BioD (COG0132), BioB (COG0502)
